L-proline degradation into L-glutamate in Domibacillus antri

Class: Amino-acid degradation. Proteins placed by automatic annotation (unreviewed entries).

Sub-pathway: L-glutamate from L-proline
Step 1 of 2: proline dehydrogenase (EC 1.5.5.2). Genes: BTO30_11445 (A0A1Q8Q429)
  L-proline + a quinone = (S)-1-pyrroline-5-carboxylate + a quinol + H(+) [RHEA:23784]
Step 2 of 2: L-glutamate gamma-semialdehyde dehydrogenase (EC 1.2.1.88). Genes: rocA (BTO30_11455, A0A1Q8Q496)
  L-glutamate 5-semialdehyde + NAD(+) + H2O = L-glutamate + NADH + 2 H(+) [RHEA:30235]
